Organism: Helianthus annuus
Source: MapMan bin assignment (PLAZA 5.0)

Scaffold component APC2 (1):
HanXRQChr12g0362121

Component APC10 (1):
HanXRQChr09g0261331

MapMan bin: Cell cycle organisation > mitosis and meiosis > metaphase to anaphase transition > Anaphase-Promoting Complex/Cyclosome (APC/C)-dependent ubiquitination > APC/C E3 ubiquitin protein ligase complex > catalytic core subcomplex
Identifier: 13.3.3.1.1.3
Parent bin: Cell cycle organisation > mitosis and meiosis > metaphase to anaphase transition > Anaphase-Promoting Complex/Cyclosome (APC/C)-dependent ubiquitination > APC/C E3 ubiquitin protein ligase complex
Child terms with annotated genes: Cell cycle organisation > mitosis and meiosis > metaphase to anaphase transition > Anaphase-Promoting Complex/Cyclosome (APC/C)-dependent ubiquitination > APC/C E3 ubiquitin protein ligase complex > catalytic core subcomplex > scaffold component APC2 (1); Cell cycle organisation > mitosis and meiosis > metaphase to anaphase transition > Anaphase-Promoting Complex/Cyclosome (APC/C)-dependent ubiquitination > APC/C E3 ubiquitin protein ligase complex > catalytic core subcomplex > component APC10 (1)
